MapMan bin: Protein biosynthesis > translation termination
Species: Miscanthus sinensis
Database: MapMan bin assignment (PLAZA 5.0)
Identifier: 17.6
Parent bin: Protein biosynthesis
Child terms with annotated genes: Protein biosynthesis > translation termination > ribosome recycling factor (RLI/ABCE) (4)

Protein biosynthesis > translation termination > ribosome recycling factor (RLI/ABCE) (4):
Misin08G129400, Misin02G421900, Misin07G119400, Misin01G426100
